Nucleotide metabolism

Organism: Dictyostelium discoideum
Source: Reactome R-DDI-15869; GO: nucleobase-containing small molecule metabolic process (GO:0055086)

Inferred computationally, by protein orthology, from the curated human pathway; names of forms and residue numbers follow that pathway's proteins.

References, PMID: 8283301, 20494131, 17266529

Part of: Metabolism
Sub-pathways:
- Interconversion of nucleotide di- and triphosphates
- Nucleotide biosynthesis
- Nucleotide salvage
- Nucleotide catabolism

Genes (sub-pathways included) (37): DDB_G0272484, DDB_G0278493, DDB_G0282603, ada, adk, adkA, adkB, amdA, cda, ctps, dak, dut, gsr, guaA, guaD, guk1, hprT, impdh, itpa, ndkC-1, ndkM, nt5c2, purA, purD, purH, purL, pyd1, pyd2, pyd3, pyr1-3, pyr56, pyrK, thyB, udkA, udkB, udpA, xdh